Organism: Kingella oralis ATCC 51147. Proteins placed by automatic annotation (unreviewed entries).

Member: acyl phosphate:glycerol-3-phosphate acyltransferase (EC 2.3.1.275). Genes: plsY (GCWU000324_00640, C4GET1)
  an acyl phosphate + sn-glycerol 3-phosphate = a 1-acyl-sn-glycero-3-phosphate + phosphate [RHEA:34075]
Member: phosphate acyltransferase (EC 2.3.1.274). Genes: plsX (GCWU000324_03137, C4GN48)
  a fatty acyl-[ACP] + phosphate = an acyl phosphate + holo-[ACP] [RHEA:42292]

Pathway: phospholipid metabolism (lipid metabolism) in Kingella oralis ATCC 51147.
